MapMan bin: Protein modification > glycosylation > N-linked glycosylation > complex N-glycan maturation > beta-1,2-xylosyltransferase
Species: Cardamine hirsuta
Database: MapMan bin assignment (PLAZA 5.0)
Identifier: 18.1.1.6.7
Parent bin: Protein modification > glycosylation > N-linked glycosylation > complex N-glycan maturation

Genes assigned to this bin (1):
- CARHR268810
